ACP4
Organism: Homo sapiens
Evidence: text mining, prediction, high-throughput screens or automatic expansion of pathway diagrams; not curated as such by hand
Identifier: Q9BZG2
Protein name: Testicular acid phosphatase

Text-mined or predicted regulation:
- Transcription factors without a cited paper, each regulates transcription of ACP4: BCL3 [ENCODE-proximal]; CTCF, HNF4A, VDR [PAZAR, DoRothEA confidence D]